Organism: Turneriella parva DSM 21527. Proteins placed by automatic annotation (unreviewed entries).

Member: preQ1 synthase (EC 1.7.1.13). Genes: queF (Turpa_2760, I4B7Z2)
  7-aminomethyl-7-carbaguanine + 2 NADP(+) = 7-cyano-7-carbaguanine + 2 NADPH + 3 H(+) [RHEA:13409]
Member: tRNA-guanosine(34) preQ1 transglycosylase (EC 2.4.2.29). Genes: tgt (Turpa_2214, I4B6F2)
  7-aminomethyl-7-carbaguanine + guanosine(34) in tRNA = 7-aminomethyl-7-carbaguanosine(34) in tRNA + guanine [RHEA:24104]

Pathway: tRNA-queuosine biosynthesis (trna modification) in Turneriella parva DSM 21527.
